superpathway of pyrimidine ribonucleosides salvage

Organism: Salvia miltiorrhiza Bunge
Source: RedsageCyc enzyme list, placed on PMN pathways by enzyme name (computationally predicted pathway/genome database)

Reactions in order:
[pyrimidine ribonucleosides salvage II]
1. H+ + H2O + cytidine => uridine + ammonium (EC 3.5.4.5; CYTIDEAM2-RXN)
   enzyme: cytidine deaminase, encoded by SMIL_00000049
2. uridine + H2O => D-ribofuranose + uracil (EC 3.2.2.3; URIDINE-NUCLEOSIDASE-RXN)
   enzyme: uridine nucleosidase, encoded by SMIL_00024080, SMIL_00006766
[pyrimidine nucleobases salvage I]
3. 5-phospho-α-D-ribose 1-diphosphate + uracil => diphosphate + UMP (EC 2.4.2.9; URACIL-PRIBOSYLTRANS-RXN)
   enzyme: uracil phosphoribosyltransferase, encoded by SMIL_00005011, SMIL_00021080, SMIL_00027501, SMIL_00019270, SMIL_00002343, SMIL_00026898, SMIL_00007116, SMIL_00007121
[pyrimidine ribonucleosides salvage I]
4. uridine + ATP => H+ + UMP + ADP (EC 2.7.1.48; URIDINEKIN-RXN)
   enzyme: uridine kinase, encoded by SMIL_00019330, SMIL_00005011, SMIL_00021080, SMIL_00023556, SMIL_00027501, SMIL_00019270, SMIL_00002343, SMIL_00024607, SMIL_00026898, SMIL_00007116, SMIL_00017993, SMIL_00017994
   follows step 1
5. cytidine + ATP => CMP + ADP + H+ (EC 2.7.1.48, 2.7.1.213; CYTIKIN-RXN)
   no enzyme is linked to this step in the database
[UTP and CTP de novo biosynthesis]
6. ATP + UMP => ADP + UDP (EC 2.7.4.22, 2.7.4.14; RXN-12002)
   enzyme: UMP kinase, encoded by SMIL_00012224, SMIL_00002728, SMIL_00013363, SMIL_00025264, SMIL_00008488
7. ATP + UDP => ADP + UTP (EC 2.7.4.6; UDPKIN-RXN)
   no enzyme is linked to this step in the database
8. ATP + UTP + L-glutamine + H2O => 2 H+ + ADP + phosphate + CTP + L-glutamate (EC 6.3.4.2; CTPSYN-RXN)
   enzyme: CTP synthetase, encoded by SMIL_00014144, SMIL_00023948
[CMP phosphorylation]
9. ATP + CMP <=> ADP + CDP (EC 2.7.4.14, 2.7.4.25; RXN-11832)
   enzyme: CMP kinase, encoded by SMIL_00002728, SMIL_00025264, SMIL_00008488
10. ATP + CDP => ADP + CTP (EC 2.7.4.6; CDPKIN-RXN)
   no enzyme is linked to this step in the database

Genes (23): SMIL_00000049, SMIL_00024080, SMIL_00006766, SMIL_00005011, SMIL_00021080, SMIL_00027501, SMIL_00019270, SMIL_00002343, SMIL_00026898, SMIL_00007116, SMIL_00007121, SMIL_00019330, SMIL_00023556, SMIL_00024607, SMIL_00017993, SMIL_00017994, SMIL_00012224, SMIL_00002728, SMIL_00013363, SMIL_00025264, SMIL_00008488, SMIL_00014144, SMIL_00023948

Identifier: PWY-7196
Pathway class: Pyrimidine Nucleotide Salvage
Sub-pathways: CMP phosphorylation; UTP and CTP de novo biosynthesis; pyrimidine nucleobases salvage I; pyrimidine ribonucleosides salvage I; pyrimidine ribonucleosides salvage II
Linked pathways: cytidine -> transport
Evidence in the reference record: computational

Summary (from the reference record of this pathway):
General Background The essential ribonucleoside triphosphates (UTP and CTP) can be synthesized either de novo (see superpathway of pyrimidine ribonucleotides de novo biosynthesis) or by utilizing free pyrimidine bases (uracil and cytosine) or their nucleosides (uridine and cytidine) by importing them from the environment. Both free bases and nucleosides can be imported into the cell by specialized transporters [PMID 8982282, 22616996, 22857534]. On the other hand, nucleotides (which are phosphorylated) can not be imported due to their negative charge, and thus can not be salvaged from the environment. Salvage is very important for many types of organisms and cells. Studies with the plant Arabidopsis thaliana showed that uracil salvage is necessary for early development [PMID 19563437] and that uridine salvage plays a crucial role in photoassimilate allocation and partioning [PMID 21828290]. The inability to salvage uracil caused a light-dependent dramatic pale-green to albino phenotype, dwarfism and the inability to produce viable progeny in loss-of-function mutants [PMID 19563437]. In mammals it is generally accepted that only the liver and kidney maintain de novo pyrimidine and purine synthesis, and supply other tissues and organs, including the brain, with pyrimidine nucleosides (mainly uridine) and purine nucleosides and bases for nucleotide synthesis [PMID 11782482, 15772079, 16769123]. Any of the pyrimidine bases and pyrimidine nucleosides can in theory serve as a total source of pyrimidine for ribonucleoside triphosphates biosynthesis (and subsequently for deoxyribonucleoside triphosphates synthesis). It is well documented that yeast prefer to salvage nucleobases, while animals prefer the salvage of nucleosides. About This Pathway This superpathway combines multiple routes in which some organisms (including bacteria, yeast and plants) can salvage the pyrimidine ribonucleosides cytidine and uridine and convert them to the ribonucleotide UMP, which can serve as a precursor for the synthesis of all other pyrimidine nucleotides. Since most of the salvage enzymes have higher activity with uridine, most of the available cytidine is coverted to uridine by cytidine deaminase, EC 3.5.4.5, cytidine deaminase. Uridine is then converted to UMP in one of two routes. In the first route, this transformation is achieved in a single step by the enzyme uridine kinase (EC 2.7.1.48). In most organisms this enzyme is also active with cytidine, and thus can form CMP as well (although this has not been shown yet for the plant enzymes). In the second route, uridine is first hydrolyzed to the nucleobase uracil by uridine nucleosidase (EC 3.2.2.3), and the nucleobase is phosphoribosylated to UMP by the enzyme uracil phosphoribosyltransferase (EC 2.4.2.9). Mammals have not been included in this superpathway, since they do not have the enzyme uridine nucleosidase and thus can not convert uridine to uracil. They do utilize a nucleoside kinase-based pathway (see pyrimidine nucleobases salvage I).
